Organism: Caballeronia mineralivorans PML1(12). Proteins placed by automatic annotation (unreviewed entries).

Sub-pathway: L-cysteine from L-serine
Step 1 of 2: serine O-acetyltransferase (EC 2.3.1.30). Genes: EOS_33450 (A0A0J1FQ63), EOS_14675 (A0A0J1FZV2)
  L-serine + acetyl-CoA = O-acetyl-L-serine + CoA [RHEA:24560]
Step 2 of 2: cysteine synthase (EC 2.5.1.47). Genes: EOS_01535 (A0A0J1D5L3)
  O-acetyl-L-serine + hydrogen sulfide = L-cysteine + acetate [RHEA:14829]

Pathway: L-cysteine biosynthesis (amino-acid biosynthesis) in Caballeronia mineralivorans PML1(12).
